Organism: Aerolutibacter ruishenii. Proteins placed by automatic annotation (unreviewed entries).

Sub-pathway: D-glycero-alpha-D-manno-heptose 7-phosphate and D-glycero-beta-D-manno-heptose 7-phosphate from sedoheptulose 7-phosphate
Step 1 of 1: D-sedoheptulose-7-phosphate isomerase (EC 5.3.1.28). Genes: gmhA (IP93_00255, A0A562M312)
  2 D-sedoheptulose 7-phosphate = D-glycero-alpha-D-manno-heptose 7-phosphate + D-glycero-beta-D-manno-heptose 7-phosphate [RHEA:27489]

Pathway: D-glycero-D-manno-heptose 7-phosphate biosynthesis (carbohydrate biosynthesis) in Aerolutibacter ruishenii.
